# Mismatch repair - Novosphingobium olei
KEGG pathway nol03430
Organism: Novosphingobium olei (Prokaryotes > Bacteria > Alphaproteobacteria > Novosphingobium)
The steps and any description are KEGG's general ones. This genome's genes are matched to them by orthology.
Only part of this genome's gene assignments is listed here.
Class: Genetic Information Processing > Replication and repair

DNA mismatch repair (MMR) is a highly conserved biological pathway that plays a key role in maintaining genomic stability. MMR corrects DNA mismatches generated during DNA replication, thereby preventing mutations from becoming permanent in dividing cells. MMR also suppresses homologous recombination and was recently shown to play a role in DNA damage signaling. Defects in MMR are associated with genome-wide instability, predisposition to certain types of cancer including HNPCC, resistance to certain chemotherapeutic agents, and abnormalities in meiosis and sterility in mammalian systems. The Escherichia coli MMR pathway has been extensively studied and is well characterized. In E. coli, the mismatch-activated MutS-MutL-ATP complex licenses MutH to incise the nearest unmethylated GATC sequence. UvrD and an exonuclease generate a gap. This gap is filled by pol III and DNA ligase. The GATC sites are then methylated by Dam. Several human MMR proteins have been identified based on their homology to E. coli MMR proteins. These include human homologs of MutS and MutL. Although E. coli MutS and MutL proteins are homodimers, human MutS and MutL homologs are heterodimers. The role of hemimethylated dGATC sites as a signal for strand discrimination is not conserved from E. coli to human. Human MMR is presumed to be nick-directed in vivo, and is thought to discriminate daughter and template strands using a strand-specific nick.

Genes:
* ligA (NSDW_14130): DNA ligase (NAD+) [K01972; EC 6.5.1.2]
* dnaE (NSDW_14470): DNA polymerase III subunit alpha [K02337; EC 2.7.7.7]
* dnaN (NSDW_17450): DNA polymerase III subunit beta [K02338; EC 2.7.7.7]
* dnaN (NSDW_33120): DNA polymerase III subunit beta [K02338; EC 2.7.7.7]
* NSDW_16160: DNA polymerase III subunit delta' [K02341; EC 2.7.7.7]
* NSDW_28730: DNA polymerase III subunit gamma/tau [K02343; EC 2.7.7.7]
* mutS (NSDW_00330): DNA mismatch repair protein MutS [K03555]
* mutL (NSDW_19060): DNA mismatch repair protein MutL [K03572]
* xseA (NSDW_35410): exodeoxyribonuclease VII large subunit [K03601; EC 3.1.11.6]
* NSDW_19510: exodeoxyribonuclease VII small subunit [K03602; EC 3.1.11.6]
* NSDW_10470: UvrD-helicase domain-containing protein [K03657; EC 5.6.2.4]
* recJ (NSDW_19850): single-stranded-DNA-specific exonuclease [K07462; EC 3.1.-.-]
